Taurine and hypotaurine metabolism - Staphylococcus auricularis
KEGG pathway saul00430
Organism: Staphylococcus auricularis (Prokaryotes > Bacteria > Bacilli > Staphylococcus)
Genes are placed on KEGG's reference pathway by orthology. The organism may not use every step.
Class: Metabolism > Metabolism of other amino acids

Phosphate acetyltransferase-acetate kinase pathway, acetyl-CoA => acetate (module M00579, complete in this genome):
1. Acetyl-CoA <=> Acetyl phosphate. Acetyl-CoA + Orthophosphate <=> CoA + Acetyl phosphate (R00230, EC 2.3.1.8). Catalysed by phosphate acetyltransferase: pta (I6G39_01995).
2. Acetyl phosphate <=> Acetate. ATP + Acetate <=> ADP + Acetyl phosphate (R00315, EC 2.7.2.1). Catalysed by acetate kinase: I6G39_05095.

Further reactions:
  L-Glutamate => 2-Oxoglutarate. L-Glutamate + NAD+ + H2O <=> 2-Oxoglutarate + Ammonia + NADH + H+ (R00243, EC 1.4.1.2). Catalysed by glutamate dehydrogenase: I6G39_08435.
  Taurine => 5-L-Glutamyl-taurine. (5-L-Glutamyl)-peptide + Taurine <=> Peptide + 5-L-Glutamyl-taurine (R01687, EC 2.3.2.2). Catalysed by gamma-glutamyltranspeptidase / glutathione hydrolase: I6G39_09845.
  L-Alanine <=> Pyruvate. L-Alanine + NAD+ + H2O <=> Pyruvate + Ammonia + NADH + H+ (R00396, EC 1.4.1.1). Catalysed by alanine dehydrogenase: ald (I6G39_05105).

Modules complete in this genome:
  Phosphate acetyltransferase-acetate kinase pathway, acetyl-CoA => acetate (M00579)
